Thiamine diphosphate biosynthesis in Lysinibacillus odysseyi 34hs-1 = NBRC 100172

Class: Cofactor biosynthesis. Proteins placed by automatic annotation (unreviewed entries).

Sub-pathway: 4-methyl-5-(2-phosphoethyl)-thiazole from 5-(2-hydroxyethyl)-4-methylthiazole
Step 1 of 1: hydroxyethylthiazole kinase (EC 2.7.1.50). Genes: thiM (CD32_15695, A0A0A3J8E6)
  5-(2-hydroxyethyl)-4-methylthiazole + ATP = 4-methyl-5-(2-phosphooxyethyl)-thiazole + ADP + H(+) [RHEA:24212]

Sub-pathway: thiamine phosphate from 4-amino-2-methyl-5-diphosphomethylpyrimidine and 4-methyl-5-(2-phosphoethyl)-thiazole
Step 1 of 1: thiamine phosphate synthase (EC 2.5.1.3). Genes: thiE (CD32_15705, A0A0A3IF28)
  2-[(2R,5Z)-2-carboxy-4-methylthiazol-5(2H)-ylidene]ethyl phosphate + 4-amino-2-methyl-5-(diphosphooxymethyl)pyrimidine + 2 H(+) = thiamine phosphate + CO2 + diphosphate [RHEA:47844]
  2-(2-carboxy-4-methylthiazol-5-yl)ethyl phosphate + 4-amino-2-methyl-5-(diphosphooxymethyl)pyrimidine + 2 H(+) = thiamine phosphate + CO2 + diphosphate [RHEA:47848]
  4-methyl-5-(2-phosphooxyethyl)-thiazole + 4-amino-2-methyl-5-(diphosphooxymethyl)pyrimidine + H(+) = thiamine phosphate + diphosphate [RHEA:22328]

Not placed at a step:
Member: tRNA uracil 4-sulfurtransferase (EC 2.8.1.4). Genes: thiI (CD32_15365, A0A0A3IER2)
  [ThiI sulfur-carrier protein]-S-sulfanyl-L-cysteine + a uridine in tRNA + 2 reduced [2Fe-2S]-[ferredoxin] + ATP + H(+) = [ThiI sulfur-carrier protein]-L-cysteine + a 4-thiouridine in tRNA + 2 oxidized [2Fe-2S]-[ferredoxin] + AMP + diphosphate [RHEA:24176]
  [ThiS sulfur-carrier protein]-C-terminal Gly-Gly-AMP + S-sulfanyl-L-cysteinyl-[cysteine desulfurase] + AH2 = [ThiS sulfur-carrier protein]-C-terminal-Gly-aminoethanethioate + L-cysteinyl-[cysteine desulfurase] + A + AMP + 2 H(+) [RHEA:43340]
Member: aminopyrimidine aminohydrolase (EC 3.5.99.2). Genes: CD32_15690 (A0A0A3IEX4)
  4-amino-5-aminomethyl-2-methylpyrimidine + H2O = 4-amino-5-hydroxymethyl-2-methylpyrimidine + NH4(+) [RHEA:31799]
  thiamine + H2O = 5-(2-hydroxyethyl)-4-methylthiazole + 4-amino-5-hydroxymethyl-2-methylpyrimidine + H(+) [RHEA:17509]
